UMP biosynthesis via salvage pathway in Cryptosporidium andersoni

Class: Pyrimidine metabolism. Proteins placed by automatic annotation (unreviewed entries).

Other members. Genes: cand_023610 (A0A1J4MS04)
